Acyl-CoA hydrolysis in Capra hircus
Subsystem of 9925 (GEMsforTrophicLevels), a genome-scale metabolic model of Capra hircus. It holds 64 reactions and 8 genes.

reaction | equation | compartment | EC | gene rule | PMID
HMR_0154 | H2O + propanoyl-CoA → CoA + H+ + propanoate | cytosol | 3.1.2.2 | LOC102182233 or LOC102181962 or LOC102184912 or ACOT9 or ENSCHIG00000024449 or ACOT7 or ACOT6 | 11013297
HMR_0189 | H2O + lauroyl-CoA → CoA + H+ + lauric acid | cytosol | 3.1.2.2 | LOC102182233 or LOC102181962 or LOC102184912 or ENSCHIG00000024449 or ACOT7 or ACOT6 | -
Palmitoyl Coenzyme A Hydrolase | H2O + tridecanoyl-CoA → CoA + H+ + tridecylic acid | cytosol | 3.1.2.2 | LOC102182233 or LOC102181962 or LOC102184912 or ENSCHIG00000024449 or ACOT7 or ACOT6 | -
HMR_0197 | H2O + myristoyl-CoA → CoA + H+ + myristic acid | cytosol | 3.1.2.2 | LOC102182233 or LOC102181962 or LOC102184912 or ENSCHIG00000024449 or ACOT7 or ACOT6 | -
Palmitoyl Coenzyme A Hydrolase | (9E)-tetradecenoyl-CoA + H2O → (9E)-tetradecenoic acid + CoA + H+ | cytosol | 3.1.2.2 | LOC102182233 or LOC102181962 or LOC102184912 or ENSCHIG00000024449 or ACOT7 or ACOT6 | -
Palmitoyl Coenzyme A Hydrolase | (7Z)-tetradecenoyl-CoA + H2O → (7Z)-tetradecenoic acid + CoA + H+ | cytosol | 3.1.2.2 | LOC102182233 or LOC102181962 or LOC102184912 or ENSCHIG00000024449 or ACOT7 or ACOT6 | -
Palmitoyl Coenzyme A Hydrolase | 5-tetradecenoyl-CoA + H2O → CoA + H+ + physeteric acid | cytosol | 3.1.2.2 | LOC102182233 or LOC102181962 or LOC102184912 or ENSCHIG00000024449 or ACOT7 or ACOT6 | -
Palmitoyl Coenzyme A Hydrolase | H2O + pentadecanoyl-CoA → CoA + H+ + pentadecylic acid | cytosol | 3.1.2.2 | LOC102182233 or LOC102181962 or LOC102184912 or ENSCHIG00000024449 or ACOT7 or ACOT6 | -
HMR_0223 | H2O + palmitoyl-CoA → CoA + H+ + palmitate | cytosol | 3.1.2.2 | LOC102182233 or LOC102181962 or LOC102184912 or ENSCHIG00000024449 or ACOT7 or ACOT6 | -
HMR_0230 | H2O + palmitoleoyl-CoA → CoA + H+ + palmitolate | cytosol | 3.1.2.2 | LOC102182233 or LOC102181962 or LOC102184912 or ENSCHIG00000024449 or ACOT7 or ACOT6 | -
Palmitoyl Coenzyme A Hydrolase | 7-hexadecenoyl-CoA + H2O → 7-palmitoleic acid + CoA + H+ | cytosol | 3.1.2.2 | LOC102182233 or LOC102181962 or LOC102184912 or ENSCHIG00000024449 or ACOT7 or ACOT6 | -
Palmitoyl Coenzyme A Hydrolase | H2O + heptadecanoyl-CoA → CoA + H+ + margaric acid | cytosol | 3.1.2.2 | LOC102182233 or LOC102181962 or LOC102184912 or ENSCHIG00000024449 or ACOT7 or ACOT6 | -
Palmitoyl Coenzyme A Hydrolase | (10Z)-heptadecenoyl-CoA + H2O → (10Z)-heptadecenoic acid + CoA + H+ | cytosol | 3.1.2.2 | LOC102182233 or LOC102181962 or LOC102184912 or ENSCHIG00000024449 or ACOT7 or ACOT6 | -
Palmitoyl Coenzyme A Hydrolase | 9-heptadecenoyl-CoA + H2O → 9-heptadecylenic acid + CoA + H+ | cytosol | 3.1.2.2 | LOC102182233 or LOC102181962 or LOC102184912 or ENSCHIG00000024449 or ACOT7 or ACOT6 | -
HMR_0250 | H2O + stearoyl-CoA → CoA + H+ + stearate | cytosol | 3.1.2.2 | LOC102182233 or LOC102181962 or LOC102184912 or ENSCHIG00000024449 or ACOT7 or ACOT6 | 10092594, 9153233, 16103133, 16940157, 10578051
Palmitoyl Coenzyme A Hydrolase | (13Z)-octadecenoyl-CoA + H2O → (13Z)-octadecenoic acid + CoA + H+ | cytosol | 3.1.2.2 | LOC102182233 or LOC102181962 or LOC102184912 or ENSCHIG00000024449 or ACOT7 or ACOT6 | -
Palmitoyl Coenzyme A Hydrolase | cis-vaccenoyl-CoA + H2O → cis-vaccenic acid + CoA + H+ | cytosol | 3.1.2.2 | LOC102182233 or LOC102181962 or LOC102184912 or ENSCHIG00000024449 or ACOT7 or ACOT6 | -
HMR_0264 | H2O + oleoyl-CoA → CoA + H+ + oleate | cytosol | 3.1.2.2 | LOC102182233 or LOC102181962 or LOC102184912 or ENSCHIG00000024449 or ACOT7 or ACOT6 | -
Palmitoyl Coenzyme A Hydrolase | (9E)-octadecenoyl-CoA + H2O → CoA + elaidate + H+ | cytosol | 3.1.2.2 | LOC102182233 or LOC102181962 or LOC102184912 or ENSCHIG00000024449 or ACOT7 or ACOT6 | -
Palmitoyl Coenzyme A Hydrolase | (7Z)-octadecenoyl-CoA + H2O → (7Z)-octadecenoic acid + CoA + H+ | cytosol | 3.1.2.2 | LOC102182233 or LOC102181962 or LOC102184912 or ENSCHIG00000024449 or ACOT7 or ACOT6 | -
Palmitoyl Coenzyme A Hydrolase | (6Z,9Z)-octadecadienoyl-CoA + H2O → (6Z,9Z)-octadecadienoic acid + CoA + H+ | cytosol | 3.1.2.2 | LOC102182233 or LOC102181962 or LOC102184912 or ENSCHIG00000024449 or ACOT7 or ACOT6 | -
Palmitoyl Coenzyme A Hydrolase | H2O + nonadecanoyl-CoA → CoA + H+ + nonadecylic acid | cytosol | 3.1.2.2 | LOC102182233 or LOC102181962 or LOC102184912 or ENSCHIG00000024449 or ACOT7 or ACOT6 | -
HMR_0284 | eicosanoyl-CoA + H2O → CoA + eicosanoate + H+ | cytosol | 3.1.2.2 | LOC102182233 or LOC102181962 or LOC102184912 or ENSCHIG00000024449 or ACOT7 or ACOT6 | 10092594, 9153233, 16103133, 16940157, 10578051
Palmitoyl Coenzyme A Hydrolase | (13Z)-eicosenoyl-CoA + H2O → (13Z)-eicosenoic acid + CoA + H+ | cytosol | 3.1.2.2 | LOC102182233 or LOC102181962 or LOC102184912 or ENSCHIG00000024449 or ACOT7 or ACOT6 | -
HMR_0294 | (11Z)-eicosenoyl-CoA + H2O → cis-gondoic acid + CoA + H+ | cytosol | 3.1.2.2 | LOC102182233 or LOC102181962 or LOC102184912 or ENSCHIG00000024449 or ACOT7 or ACOT6 | -
Palmitoyl Coenzyme A Hydrolase | 9-eicosenoyl-CoA + H2O → 9-eicosenoic acid + CoA + H+ | cytosol | 3.1.2.2 | LOC102182233 or LOC102181962 or LOC102184912 or ENSCHIG00000024449 or ACOT7 or ACOT6 | -
Palmitoyl Coenzyme A Hydrolase | (8Z,11Z)-eicosadienoyl-CoA + H2O → 8,11-eicosadienoic acid + CoA + H+ | cytosol | 3.1.2.2 | LOC102182233 or LOC102181962 or LOC102184912 or ENSCHIG00000024449 or ACOT7 or ACOT6 | -
Palmitoyl Coenzyme A Hydrolase | (5Z,8Z,11Z)-eicosatrienoyl-CoA + H2O → CoA + H+ + mead acid | cytosol | 3.1.2.2 | LOC102182233 or LOC102181962 or LOC102184912 or ENSCHIG00000024449 or ACOT7 or ACOT6 | -
Palmitoyl Coenzyme A Hydrolase | H2O + heneicosanoyl-CoA → CoA + H+ + henicosanoic acid | cytosol | 3.1.2.2 | LOC102182233 or LOC102181962 or LOC102184912 or ENSCHIG00000024449 or ACOT7 or ACOT6 | -
HMR_0314 | docosanoyl-CoA + H2O → behenic acid + CoA + H+ | cytosol | 3.1.2.2 | LOC102182233 or LOC102181962 or LOC102184912 or ENSCHIG00000024449 or ACOT7 or ACOT6 | 10092594, 9153233, 16103133, 16940157, 10578051
HMR_0320 | (13Z)-docosenoyl-CoA + H2O → cis-erucic acid + CoA + H+ | cytosol | 3.1.2.2 | LOC102182233 or LOC102181962 or LOC102184912 or ENSCHIG00000024449 or ACOT7 or ACOT6 | -
Palmitoyl Coenzyme A Hydrolase | (11Z)-docosenoyl-CoA + H2O → cis-cetoleic acid + CoA + H+ | cytosol | 3.1.2.2 | LOC102182233 or LOC102181962 or LOC102184912 or ENSCHIG00000024449 or ACOT7 or ACOT6 | -
Palmitoyl Coenzyme A Hydrolase | H2O + tricosanoyl-CoA → CoA + H+ + tricosanoic acid | cytosol | 3.1.2.2 | LOC102182233 or LOC102181962 or LOC102184912 or ENSCHIG00000024449 or ACOT7 or ACOT6 | -
HMR_0332 | H2O + tetracosanoyl-CoA → CoA + H+ + lignocerate | cytosol | 3.1.2.2 | LOC102182233 or LOC102181962 or LOC102184912 or ENSCHIG00000024449 or ACOT7 or ACOT6 | 10092594, 9153233, 16103133, 16940157, 10578051
HMR_0338 | (15Z)-tetracosenoyl-CoA + H2O → CoA + H+ + nervonic acid | cytosol | 3.1.2.2 | LOC102182233 or LOC102181962 or LOC102184912 or ENSCHIG00000024449 or ACOT7 or ACOT6 | -
HMR_0342 | H2O + hexacosanoyl-CoA → cerotic acid + CoA + H+ | cytosol | 3.1.2.2 | LOC102182233 or LOC102181962 or LOC102184912 or ENSCHIG00000024449 or ACOT7 or ACOT6 | -
Palmitoyl Coenzyme A Hydrolase | H2O + hexacosenoyl-CoA → CoA + H+ + ximenic acid | cytosol | 3.1.2.2 | LOC102182233 or LOC102181962 or LOC102184912 or ENSCHIG00000024449 or ACOT7 or ACOT6 | -
HMR_0350 | H2O + linolenoyl-CoA → CoA + H+ + linolenate | cytosol | 3.1.2.2 | LOC102182233 or LOC102181962 or LOC102184912 or ENSCHIG00000024449 or ACOT7 or ACOT6 | -
Palmitoyl Coenzyme A Hydrolase | (6Z,9Z,12Z,15Z)-octadecatetraenoyl-CoA + H2O → CoA + H+ + stearidonic acid | cytosol | 3.1.2.2 | LOC102182233 or LOC102181962 or LOC102184912 or ENSCHIG00000024449 or ACOT7 or ACOT6 | -
Palmitoyl Coenzyme A Hydrolase | (8Z,11Z,14Z,17Z)-eicosatetraenoyl-CoA + H2O → CoA + H+ + omega-3-arachidonic acid | cytosol | 3.1.2.2 | LOC102182233 or LOC102181962 or LOC102184912 or ENSCHIG00000024449 or ACOT7 or ACOT6 | -
Palmitoyl Coenzyme A Hydrolase | (5Z,8Z,11Z,14Z,17Z)-eicosapentaenoyl-CoA + H2O → CoA + EPA + H+ | cytosol | 3.1.2.2 | LOC102182233 or LOC102181962 or LOC102184912 or ENSCHIG00000024449 or ACOT7 or ACOT6 | -
Palmitoyl Coenzyme A Hydrolase | (7Z,10Z,13Z,16Z,19Z)-docosapentaenoyl-CoA + H2O → CoA + DPA + H+ | cytosol | 3.1.2.2 | LOC102182233 or LOC102181962 or LOC102184912 or ENSCHIG00000024449 or ACOT7 or ACOT6 | -
Palmitoyl Coenzyme A Hydrolase | (9Z,12Z,15Z,18Z,21Z)-tetracosapentaenoyl-CoA + H2O → (9Z,12Z,15Z,18Z,21Z)-TPA + CoA + H+ | cytosol | 3.1.2.2 | LOC102182233 or LOC102181962 or LOC102184912 or ENSCHIG00000024449 or ACOT7 or ACOT6 | -
Palmitoyl Coenzyme A Hydrolase | (6Z,9Z,12Z,15Z,18Z,21Z)-tetracosahexaenoyl-CoA + H2O → (6Z,9Z,12Z,15Z,18Z,21Z)-THA + CoA + H+ | cytosol | 3.1.2.2 | LOC102182233 or LOC102181962 or LOC102184912 or ENSCHIG00000024449 or ACOT7 or ACOT6 | -
Palmitoyl Coenzyme A Hydrolase | (4Z,7Z,10Z,13Z,16Z,19Z)-docosahexaenoyl-CoA + H2O → CoA + DHA + H+ | cytosol | 3.1.2.2 | LOC102182233 or LOC102181962 or LOC102184912 or ENSCHIG00000024449 or ACOT7 or ACOT6 | -
Palmitoyl Coenzyme A Hydrolase | (11Z,14Z,17Z)-eicosatrienoyl-CoA + H2O → (11Z,14Z,17Z)-eicosatrienoic acid + CoA + H+ | cytosol | 3.1.2.2 | LOC102182233 or LOC102181962 or LOC102184912 or ENSCHIG00000024449 or ACOT7 or ACOT6 | -
Palmitoyl Coenzyme A Hydrolase | 13,16,19-docosatrienoyl-CoA + H2O → 13,16,19-docosatrienoic acid + CoA + H+ | cytosol | 3.1.2.2 | LOC102182233 or LOC102181962 or LOC102184912 or ENSCHIG00000024449 or ACOT7 or ACOT6 | -
Palmitoyl Coenzyme A Hydrolase | 10,13,16,19-docosatetraenoyl-CoA + H2O → 10,13,16,19-docosatetraenoic acid + CoA + H+ | cytosol | 3.1.2.2 | LOC102182233 or LOC102181962 or LOC102184912 or ENSCHIG00000024449 or ACOT7 or ACOT6 | -
Palmitoyl Coenzyme A Hydrolase | 12,15,18,21-tetracosatetraenoyl-CoA + H2O → 12,15,18,21-tetracosatetraenoic acid + CoA + H+ | cytosol | 3.1.2.2 | LOC102182233 or LOC102181962 or LOC102184912 or ENSCHIG00000024449 or ACOT7 or ACOT6 | -
HMR_0398 | H2O + linoleoyl-CoA → CoA + H+ + linoleate | cytosol | 3.1.2.2 | LOC102182233 or LOC102181962 or LOC102184912 or ENSCHIG00000024449 or ACOT7 or ACOT6 | -
HMR_0402 | gamma-linolenoyl-CoA + H2O → CoA + gamma-linolenate + H+ | cytosol | 3.1.2.2 | LOC102182233 or LOC102181962 or LOC102184912 or ENSCHIG00000024449 or ACOT7 or ACOT6 | -
Palmitoyl Coenzyme A Hydrolase | dihomo-gamma-linolenoyl-CoA + H2O → CoA + dihomo-gamma-linolenate + H+ | cytosol | 3.1.2.2 | LOC102182233 or LOC102181962 or LOC102184912 or ENSCHIG00000024449 or ACOT7 or ACOT6 | -
Palmitoyl Coenzyme A Hydrolase | arachidonyl-CoA + H2O → arachidonate + CoA + H+ | cytosol | 3.1.2.2 | LOC102182233 or LOC102181962 or LOC102184912 or ENSCHIG00000024449 or ACOT7 or ACOT6 | -
Palmitoyl Coenzyme A Hydrolase | (7Z,10Z,13Z,16Z)-docosatetraenoyl-CoA + H2O → adrenic acid + CoA + H+ | cytosol | 3.1.2.2 | LOC102182233 or LOC102181962 or LOC102184912 or ENSCHIG00000024449 or ACOT7 or ACOT6 | -
Palmitoyl Coenzyme A Hydrolase | (9Z,12Z,15Z,18Z)-tetracosatetraenoyl-CoA + H2O → (9Z,12Z,15Z,18Z)-TTA + CoA + H+ | cytosol | 3.1.2.2 | LOC102182233 or LOC102181962 or LOC102184912 or ENSCHIG00000024449 or ACOT7 or ACOT6 | -
Palmitoyl Coenzyme A Hydrolase | (6Z,9Z,12Z,15Z,18Z)-tetracosapentaenoyl-CoA + H2O → (6Z,9Z,12Z,15Z,18Z)-TPA + CoA + H+ | cytosol | 3.1.2.2 | LOC102182233 or LOC102181962 or LOC102184912 or ENSCHIG00000024449 or ACOT7 or ACOT6 | -
Palmitoyl Coenzyme A Hydrolase | (4Z,7Z,10Z,13Z,16Z)-docosapentaenoyl-CoA + H2O → (4Z,7Z,10Z,13Z,16Z)-DPA + CoA + H+ | cytosol | 3.1.2.2 | LOC102182233 or LOC102181962 or LOC102184912 or ENSCHIG00000024449 or ACOT7 or ACOT6 | -
Palmitoyl Coenzyme A Hydrolase | (11Z,14Z)-eicosadienoyl-CoA + H2O → (11Z,14Z)-eicosadienoic acid + CoA + H+ | cytosol | 3.1.2.2 | LOC102182233 or LOC102181962 or LOC102184912 or ENSCHIG00000024449 or ACOT7 or ACOT6 | -
Palmitoyl Coenzyme A Hydrolase | (13Z,16Z)-docosadienoyl-CoA + H2O → (13Z,16Z)-docosadienoic acid + CoA + H+ | cytosol | 3.1.2.2 | LOC102182233 or LOC102181962 or LOC102184912 or ENSCHIG00000024449 or ACOT7 or ACOT6 | -
Palmitoyl Coenzyme A Hydrolase | 10,13,16-docosatrienoyl-CoA + H2O → 10,13,16-docosatriynoic acid + CoA + H+ | cytosol | 3.1.2.2 | LOC102182233 or LOC102181962 or LOC102184912 or ENSCHIG00000024449 or ACOT7 or ACOT6 | -
HMR_3009 | H2O + propanoyl-CoA → CoA + H+ + propanoate | peroxisome | 3.1.2.2 | LOC102182233 or LOC102181962 or LOC102184912 or ENSCHIG00000024449 or ACOT7 or ACOT6 | 11013297
Choloyl Coenzyme A Hydrolase | acetyl-CoA + H2O → acetate + CoA + H+ | peroxisome | 3.1.2.27 | ACOT8 | 10092594, 16756494
HMR_3476 | formyl-CoA + H2O → CoA + formate + H+ | peroxisome | - | - | 9166898
HMR_3477 | formyl-CoA + H2O → CoA + formate + H+ | cytosol | - | - | 9166898